L-valine biosynthesis in Natranaerovirga pectinivora

Class: Amino-acid biosynthesis. Proteins placed by automatic annotation (unreviewed entries).

Sub-pathway: L-valine from pyruvate
Step 1 of 4: acetolactate synthase (EC 2.2.1.6). Genes: EDC18_10883 (A0A4R3MKB5), EDC18_102129 (A0A4R3MME1), EDC18_102128 (A0A4R3MNM9), EDC18_102346 (A0A4R3MSB9), EDC18_102352 (A0A4R3MTE9)
  2 pyruvate + H(+) = (2S)-2-acetolactate + CO2 [RHEA:25249]
Step 2 of 4: ketol-acid reductoisomerase (NADP(+)) (EC 1.1.1.86); ketol-acid reductoisomerase [NAD(P)(+)] (EC 1.1.1.383). Genes: ilvC (EDC18_102347, A0A4R3MMW6)
  (2R)-2,3-dihydroxy-3-methylbutanoate + NADP(+) = (2S)-2-acetolactate + NADPH + H(+) [RHEA:22068]
  (2R,3R)-2,3-dihydroxy-3-methylpentanoate + NADP(+) = (S)-2-ethyl-2-hydroxy-3-oxobutanoate + NADPH + H(+) [RHEA:13493]
Step 3 of 4: dihydroxy-acid dehydratase (EC 4.2.1.9). Genes: ilvD (EDC18_102125, A0A4R3MMD5), ilvD (EDC18_102351, A0A4R3MMX4)
  (2R,3R)-2,3-dihydroxy-3-methylpentanoate = (S)-3-methyl-2-oxopentanoate + H2O [RHEA:27694]
  (2R)-2,3-dihydroxy-3-methylbutanoate = 3-methyl-2-oxobutanoate + H2O [RHEA:24809]
Step 4 of 4: branched-chain-amino-acid transaminase (EC 2.6.1.42). Genes: EDC18_106186 (A0A4R3MLF7)
  L-valine + 2-oxoglutarate = 3-methyl-2-oxobutanoate + L-glutamate [RHEA:24813]
  L-leucine + 2-oxoglutarate = 4-methyl-2-oxopentanoate + L-glutamate [RHEA:18321]
  L-isoleucine + 2-oxoglutarate = (S)-3-methyl-2-oxopentanoate + L-glutamate [RHEA:24801]
